Clusters of the STRING functional association network
Organism: Xenopus tropicalis

Organellar ribosome: mrpl48, mrps18b, aurkaip1, MRPS33, CHCHD1, mrps21, mrps17, ptcd3, mrps34, mrps23, mrpl39, mrps22, MRPL57, mrps31, MRPL52, mrpl28, mrpl55, mrpl35, mrps30, mrpl42, mrpl18, gadd45gip1, mrps27, MRPL37, MRPL58, mrps18c, mrpl45, mrpl10, mrps24, mrps28, mrpl51
Mixed, incl. Na+/H+ exchanger, and MANSC domain: slc9a9, DGAT1, ENSXETP00000029302, plpp1, agpat2
Organellar small ribosomal subunit: mrps18b, aurkaip1, MRPS33, CHCHD1, mrps21, mrps17, ptcd3, mrps34, mrps23, mrps22, mrps31, mrpl42, mrps27, mrps18c, mrps24, mrps28
Cardiolipin biosynthetic process, and Cytidylyltransferase family: prelid3a, crls1, taz, cds1, prelid1, triap1, tamm41, znf238.2, pgs1, cds2, ENSXETP00000032763
Cytidylyltransferase family, and Cardiolipin biosynthetic process: crls1, taz, cds1, pgs1, cds2
Organellar small ribosomal subunit: mrps18b, aurkaip1, MRPS33, mrps21, ptcd3, mrps23, mrps22, mrps31, mrps27, mrps28
Ether lipid metabolism, and Phosphatidylethanolamine biosynthetic process: gpcpd1, sec14l1, lpcat2, pla2g4a, pemt, lcat, PAFAH1B2, pisd, pnpla6, cyp2u1, pla2g16, pla2g2e, pla2g12a, cdca4-2, enpp6, lpcat1, pla2g7, pafah1b3, chka, pld1, pcyt2, LPCAT3, gdpd1, gcn1, ptdss1, chpt1, sec14l3, PLA2G15, pld2, ptdss2, pcyt1b, PCYT1A, ENSXETP00000032977, rarres3, ndst1-3, ENSXETP00000034525, proca1, pafah2, pafah1b1, tmem189, lypla1, chkb, pisd-2, pla2g12b, PLA2G6, cept1, PHOSPHO1, lsm4-2
Ether lipid metabolism, and Phospholipid metabolism: gpcpd1, lpcat2, pla2g4a, pemt, lcat, PAFAH1B2, pisd, pnpla6, cyp2u1, pla2g16, pla2g2e, pla2g12a, cdca4-2, enpp6, lpcat1, pla2g7, pafah1b3, LPCAT3, gdpd1, ptdss1, PLA2G15, ptdss2, ENSXETP00000032977, rarres3, ndst1-3, ENSXETP00000034525, proca1, pafah2, pafah1b1, tmem189, lypla1, pisd-2, pla2g12b, PLA2G6, cept1, lsm4-2
Ether lipid metabolism, and Phospholipid metabolism: gpcpd1, pla2g4a, pemt, lcat, pisd, pnpla6, cyp2u1, pla2g16, pla2g2e, pla2g12a, cdca4-2, enpp6, lpcat1, LPCAT3, gdpd1, ptdss1, PLA2G15, ptdss2, ENSXETP00000032977, rarres3, ndst1-3, ENSXETP00000034525, proca1, tmem189, lypla1, pisd-2, pla2g12b, PLA2G6, cept1, lsm4-2
alpha-Linolenic acid metabolism, and Phospholipid metabolism: pla2g4a, pemt, lcat, pisd, cyp2u1, pla2g16, pla2g2e, pla2g12a, cdca4-2, enpp6, gdpd1, ptdss1, ptdss2, rarres3, ndst1-3, ENSXETP00000034525, proca1, tmem189, pisd-2, pla2g12b, PLA2G6, cept1, lsm4-2
alpha-Linolenic acid metabolism: pla2g4a, pla2g2e, pla2g12a, cdca4-2, gdpd1, ndst1-3, ENSXETP00000034525, proca1, pla2g12b, PLA2G6, lsm4-2
Group XII secretory phospholipase A2 precursor, and Lysophospholipid transport: pla2g12a, ndst1-3, ENSXETP00000034525, proca1, pla2g12b
Mixed, incl. MDN2-binding protein, and Pentatricopeptide repeat: mrps18b, MRPS33, ptcd3, mrps22, mrps31
Phospholipid metabolism: pemt, pisd, ptdss1, ptdss2, pisd-2, cept1
Phosphatidyl phospholipase B activity, and Phosphatidylcholine acyl-chain remodeling: gpcpd1, pnpla6, lpcat1, LPCAT3, PLA2G15, ENSXETP00000032977, lypla1
1-alkyl-2-acetylglycerophosphocholine esterase complex, and Chlorophyllase enzyme: lpcat2, PAFAH1B2, pla2g7, pafah1b3, pafah2, pafah1b1
Mixed, incl. CDP-choline pathway, and Phospholipase D activity: sec14l1, chka, pld1, pcyt2, gcn1, chpt1, sec14l3, pld2, pcyt1b, PCYT1A, chkb, PHOSPHO1
CDP-choline pathway: chka, chpt1, pcyt1b, PCYT1A, chkb, PHOSPHO1
Mixed, incl. Choline/Carnitine o-acyltransferase, and arachidonate-CoA ligase activity: acsl1, acsl5, baat, acsl3, cpt1al, xdh, slc25a20l, far1, LOC100490391, crata, acsbg2, cpt2, slc25a20, cpt1b, ppt1, ppt2, crat, agps, tpmt
Carnitine O-palmitoyltransferase N-terminus, and arachidonate-CoA ligase activity: acsl1, acsl5, acsl3, cpt1al, LOC100490391, acsbg2, cpt2, cpt1b, ppt1, ppt2
arachidonate-CoA ligase activity, and K/Cl co-transporter: acsl5, acsl3, acsbg2, ppt1, ppt2
Caffeine metabolism, and Ether biosynthetic process: baat, xdh, far1, agps, tpmt
Sphingolipid metabolism, and Serine C-palmitoyltransferase complex: nol4l-2, smpd5l, ISM1, dpy19l4, sgms2, enpp7, sgms1, acer2, sptlc1, sgpp1, sgpp2, degs1, epb41l2-2, cers2, ugcg, cers3, ANKH, ASAH1, acer3, sphk1, SPTLC3, pak2-2, CERK, LOC100494440, pi4kb, asah2, smpd4, SGPL1, kdsr, cers1, SMPD1, sphk2, sptssb, acer1, cers5, sptlc2, smpd3, degs3, LOC779592, ENPP3, DEGS2, CERS6, rex1bd-2, dip2b, sptssa, ormdl2, smpd2
Sphingolipid metabolism: ISM1, sgms2, enpp7, sgms1, acer2, sptlc1, sgpp1, sgpp2, degs1, cers2, ugcg, cers3, ASAH1, acer3, sphk1, SPTLC3, pak2-2, CERK, LOC100494440, asah2, SGPL1, kdsr, cers1, SMPD1, sphk2, sptssb, acer1, sptlc2, smpd3, degs3, LOC779592, DEGS2, CERS6, sptssa, ormdl2, smpd2
Sphingolipid metabolism: sgms2, enpp7, sgms1, acer2, degs1, cers2, ugcg, cers3, ASAH1, acer3, sphk1, pak2-2, CERK, LOC100494440, asah2, cers1, SMPD1, sphk2, acer1, smpd3, degs3, LOC779592, DEGS2, CERS6, smpd2
Sphingoid biosynthetic process, and Sphingosine N-acyltransferase activity: acer2, cers2, cers3, ASAH1, acer3, sphk1, LOC100494440, asah2, cers1, sphk2, acer1, degs3, LOC779592, DEGS2, CERS6
Sphingoid biosynthetic process, and Sphingosine N-acyltransferase activity: acer2, ASAH1, sphk1, LOC100494440, asah2, cers1, acer1, LOC779592, DEGS2, CERS6
Sphingoid biosynthetic process: acer2, ASAH1, sphk1, asah2, acer1
Sphingosine N-acyltransferase activity, and Sphinganine kinase activity: cers2, cers3, acer3, sphk2, degs3
Sphingomyelin metabolic process, and Fatty acid desaturase domain: sgms2, enpp7, sgms1, degs1, ugcg, pak2-2, CERK, SMPD1, smpd3, smpd2
Sphingomyelin metabolic process, and Glycosyl transferase family 21: sgms2, ugcg, CERK, SMPD1, smpd2
Serine C-palmitoyltransferase complex: sptlc1, SPTLC3, kdsr, sptssb, sptlc2, sptssa, ormdl2
Mixed, incl. SAB domain, and Protein C-linked glycosylation: nol4l-2, dpy19l4, epb41l2-2, cers5, dip2b
Fatty acid elongation, and Oxidoreductase activity, acting on paired donors, with oxidation of a pair of donors resulting in the reduction of molecular oxygen to two molecules of water: elovl2, MGC115163, ELOVL4, dok5, elovl6, scd, LOC100497556, tecr, ENSXETP00000017346, hsd17b12, ENSXETP00000017480, fads1, hacd3, hacd4, hacd2, ACAD10, elovl3, man2a2, HSDL1, elovl5, elovl1, elovl7, MGC146850, HACD1
Fatty acid elongation, and Fatty acyl-CoA biosynthesis: elovl2, MGC115163, ELOVL4, elovl6, scd, LOC100497556, tecr, hsd17b12, fads1, hacd3, hacd4, hacd2, elovl3, HSDL1, elovl5, elovl1, MGC146850, HACD1
Biosynthesis of unsaturated fatty acids: elovl2, elovl6, scd, LOC100497556, tecr, hsd17b12, fads1, hacd4, hacd2, elovl3, elovl5, HACD1
3-hydroxy-behenoyl-CoA dehydratase activity, and Synthesis of very long-chain fatty acyl-CoAs: LOC100497556, tecr, hsd17b12, hacd4, hacd2, HACD1
Mixed, incl. N,N-dimethylaniline monooxygenase activity, and Alpha/beta hydrolase fold: eef2k, abhd16a, lyn-2, fahd1, mettl6, tmem183a, abhd4, gde1, rerg, RNF167, cep57, LOC100489107, LOC100489254, LOC100489408, MGC89174, fmo2, fmo1, ENSXETP00000012141, abhd18, phyhd1, ABHD14A, abhd14b, plin2, Samd9l, abhd5, nt5dc1, acp7, LDAH, rnf19a, abhd11, LOC100491633, abhd8, fmo5.2, fmo5.1, bri3bp, PPP1R14C, abhd12, serhl, pcmt1, aadacl3, ENSXETP00000034323, fmo3, trpv1, dagla, abhd17a, lnpep, abhd10, abhd12b, vrk2, abhd6, tmlhe, nceh1, sall1, LOC100490281, abhd3, plin1, faah.1, NAPEPLD, ephx4, LOC100216173
Mixed, incl. N,N-dimethylaniline monooxygenase activity, and Alpha/beta hydrolase fold: eef2k, abhd16a, lyn-2, fahd1, abhd4, gde1, cep57, LOC100489107, LOC100489254, LOC100489408, MGC89174, fmo2, fmo1, ENSXETP00000012141, abhd18, phyhd1, plin2, Samd9l, abhd5, nt5dc1, acp7, LDAH, abhd11, LOC100491633, abhd8, fmo5.2, fmo5.1, abhd12, serhl, aadacl3, ENSXETP00000034323, fmo3, trpv1, dagla, abhd17a, lnpep, abhd10, abhd12b, abhd6, tmlhe, nceh1, sall1, LOC100490281, abhd3, plin1, faah.1, NAPEPLD, ephx4
Mixed, incl. N,N-dimethylaniline monooxygenase activity, and Alpha/beta hydrolase fold: eef2k, abhd16a, lyn-2, fahd1, abhd4, gde1, cep57, LOC100489107, LOC100489254, LOC100489408, MGC89174, fmo2, fmo1, ENSXETP00000012141, abhd18, phyhd1, nt5dc1, acp7, LDAH, abhd11, LOC100491633, abhd8, fmo5.2, fmo5.1, abhd12, serhl, aadacl3, ENSXETP00000034323, fmo3, dagla, abhd17a, abhd10, abhd12b, abhd6, tmlhe, nceh1, sall1, LOC100490281, abhd3, faah.1, NAPEPLD, ephx4
